Organism: Candidatus Moduliflexus flocculans. Proteins placed by automatic annotation (unreviewed entries).

Sub-pathway: isopentenyl diphosphate from 1-deoxy-D-xylulose 5-phosphate
Step 1 of 6: 1-deoxy-D-xylulose-5-phosphate reductoisomerase (EC 1.1.1.267). Genes: dxr (U14_05651, A0A081BSI5)
  2-C-methyl-D-erythritol 4-phosphate + NADP(+) = 1-deoxy-D-xylulose 5-phosphate + NADPH + H(+) [RHEA:13717]
Step 2 of 6: 2-C-methyl-D-erythritol 4-phosphate cytidylyltransferase (EC 2.7.7.60). Genes: ispD (U14_02082, A0A0S6VY76)
  2-C-methyl-D-erythritol 4-phosphate + CTP + H(+) = 4-CDP-2-C-methyl-D-erythritol + diphosphate [RHEA:13429]
Step 3 of 6: 4-(cytidine 5'-diphospho)-2-C-methyl-D-erythritol kinase (EC 2.7.1.148). Genes: ispE (U14_01972, A0A0S6VTI0)
  4-CDP-2-C-methyl-D-erythritol + ATP = 4-CDP-2-C-methyl-D-erythritol 2-phosphate + ADP + H(+) [RHEA:18437]
Step 4 of 6: 2-C-methyl-D-erythritol 2,4-cyclodiphosphate synthase (EC 4.6.1.12). Genes: ispF (U14_02083, A0A0S6VTH4)
  4-CDP-2-C-methyl-D-erythritol 2-phosphate = 2-C-methyl-D-erythritol 2,4-cyclic diphosphate + CMP [RHEA:23864]
Step 5 of 6: (E)-4-hydroxy-3-methylbut-2-enyl-diphosphate synthase (flavodoxin) (EC 1.17.7.3). Genes: ispG (U14_05648, A0A081BSI2)
  (2E)-4-hydroxy-3-methylbut-2-enyl diphosphate + oxidized [flavodoxin] + H2O + 2 H(+) = 2-C-methyl-D-erythritol 2,4-cyclic diphosphate + reduced [flavodoxin] [RHEA:43604]
Step 6 of 6: 4-hydroxy-3-methylbut-2-enyl diphosphate reductase (EC 1.17.7.4). Genes: ispH (U14_05888, A0A081BT70)
  dimethylallyl diphosphate + 2 oxidized [2Fe-2S]-[ferredoxin] + H2O = (2E)-4-hydroxy-3-methylbut-2-enyl diphosphate + 2 reduced [2Fe-2S]-[ferredoxin] + 2 H(+) [RHEA:24825]
  isopentenyl diphosphate + 2 oxidized [2Fe-2S]-[ferredoxin] + H2O = (2E)-4-hydroxy-3-methylbut-2-enyl diphosphate + 2 reduced [2Fe-2S]-[ferredoxin] + 2 H(+) [RHEA:24488]

Pathway: isopentenyl diphosphate biosynthesis via DXP pathway (isoprenoid biosynthesis) in Candidatus Moduliflexus flocculans.
